MapMan bin: Protein biosynthesis > organelle machinery > plastidial ribosome > small ribosomal subunit proteome > component psRPS9
Species: Tripterygium wilfordii
Database: MapMan bin assignment (PLAZA 5.0)
Identifier: 17.7.2.2.9
Parent bin: Protein biosynthesis > organelle machinery > plastidial ribosome > small ribosomal subunit proteome

Genes assigned to this bin (2):
- TWI12G0201
- TWI36G1359
